Glutathione metabolism in Chitinophaga dinghuensis

Class: Sulfur metabolism. Proteins placed by automatic annotation (unreviewed entries).

Member: gamma-glutamyltransferase (EC 2.3.2.2); glutathione gamma-glutamate hydrolase (EC 3.4.19.13). Genes: CLV59_10414 (A0A327VXN2)
  an N-terminal (5-L-glutamyl)-[peptide] + an alpha-amino acid = 5-L-glutamyl amino acid + an N-terminal L-alpha-aminoacyl-[peptide] [RHEA:23904]
  an S-substituted glutathione + H2O = an S-substituted L-cysteinylglycine + L-glutamate [RHEA:59468]
  glutathione + H2O = L-cysteinylglycine + L-glutamate [RHEA:28807]
